L-leucine degradation in Sphaceloma murrayae

Class: Amino-acid degradation. Proteins placed by automatic annotation (unreviewed entries).

Sub-pathway: (S)-3-hydroxy-3-methylglutaryl-CoA from 3-isovaleryl-CoA
Step 2 of 3: methylcrotonoyl-CoA carboxylase (EC 6.4.1.4). Genes: CAC42_4023 (A0A2K1QSK8)
  3-methylbut-2-enoyl-CoA + hydrogencarbonate + ATP = 3-methyl-(2E)-glutaconyl-CoA + ADP + phosphate + H(+) [RHEA:13589]

Not placed at a step:
Member: propionyl-CoA carboxylase (EC 6.4.1.3). Genes: CAC42_6795 (A0A2K1QHA2)
  butanoyl-CoA + hydrogencarbonate + ATP = (2S)-ethylmalonyl-CoA + ADP + phosphate + H(+) [RHEA:59520]
  propanoyl-CoA + hydrogencarbonate + ATP = (S)-methylmalonyl-CoA + ADP + phosphate + H(+) [RHEA:23720]
